Organism: Rahnella aceris Y9602, genome GCF_000187705.1 (Gammaproteobacteria); 15 of 16 orthologous groups of one pathway present.

- GltA, Citrate synthase (COG0372; EC 2.3.3.16): RAHAQ_RS15645 (WP_013576444.1, 427 aa)
- AcnA, Aconitase A (COG1048; EC 4.2.1.3): RAHAQ_RS12920 (WP_013575910.1, 890 aa)
- AcnB, Aconitase B (COG1049; EC 4.2.1.3): RAHAQ_RS18330 (WP_013576973.1, 865 aa)
- Icd, Isocitrate dehydrogenase (COG0538; EC 1.1.1.42): RAHAQ_RS14455 (WP_013576210.1, 417 aa)
- LeuB, Isocitrate dehydrogenase (COG0473; EC 1.1.1.42): RAHAQ_RS18605 (WP_013577025.1, 363 aa)
- SucA, 2-oxoglutarate dehydrogenase complex, dehydrogenase (E1) component (COG0567; EC 1.2.4.2): RAHAQ_RS15620 (WP_013576439.1, 935 aa)
- SucD, Succinyl-CoA synthetase, alpha subunit (COG0074; EC 6.2.1.5): RAHAQ_RS01490 (WP_013573650.1, 555 aa), RAHAQ_RS15605 (WP_013576436.1, 290 aa)
- SucC, Succinyl-CoA synthetase, beta subunit (COG0045; EC 6.2.1.5): RAHAQ_RS15610 (WP_013576437.1, 388 aa)
- SdhA, Succinate dehydrogenase, flavoprotein subunit (COG1053; EC 1.3.5.1): RAHAQ_RS02065 (WP_013573749.1, 599 aa), RAHAQ_RS11500 (WP_013575619.1, 925 aa), RAHAQ_RS15630 (WP_013576441.1, 588 aa), RAHAQ_RS25045 (WP_013578287.1, 925 aa)
- SdhB/FrdB, Succinate dehydrogenase, Fe-S protein subunit (COG0479; EC 1.3.5.1): RAHAQ_RS02060 (WP_013573748.1, 244 aa), RAHAQ_RS15625 (WP_013576440.1, 238 aa)
- TtdA, Fumarate hydratase class I, N-terminal domain (COG1951; EC 4.2.1.2): RAHAQ_RS25035 (WP_013578285.1, 548 aa)
- FumA, Fumarate hydratase class I, C-terminal domain (COG1838; EC 4.2.1.2): RAHAQ_RS25035 (WP_013578285.1, 548 aa)
- FumC, Fumarase hydratase, class II (COG0114; EC 4.2.1.2): RAHAQ_RS10975 (WP_013575516.1, 465 aa)
- Mdh, Malate dehydrogenase (COG0039; EC 1.1.1.37): RAHAQ_RS02325 (WP_013573800.1, 312 aa), RAHAQ_RS16125 (WP_013576533.1, 303 aa)
- AllD, Malate dehydrogenase (COG2055; EC 1.1.1.37): RAHAQ_RS01485 (WP_013573649.1, 349 aa), RAHAQ_RS05405 (WP_013574402.1, 337 aa)
Not found in this genome: IcdM (COG2838)

Pathway or system: TCA cycle.
